# Porphyrin metabolism - Sinorhizobium mexicanum
KEGG pathway emx00860
Organism: Sinorhizobium mexicanum (Prokaryotes > Bacteria > Alphaproteobacteria > Sinorhizobium)
Derived from the reference map by orthology, which does not show that the pathway is active here.
Class: Metabolism > Metabolism of cofactors and vitamins

Cobalamin biosynthesis, aerobic, uroporphyrinogen III => precorrin 2 => cobyrinate a,c-diamide (module M00925, complete in this genome)
(1) Uroporphyrinogen III => Precorrin 2. 2 S-Adenosyl-L-methionine + Uroporphyrinogen III <=> 2 S-Adenosyl-L-homocysteine + Precorrin 2 (R03194, EC 2.1.1.107). Catalysed by uroporphyrin-III C-methyltransferase / precorrin-2 dehydrogenase / sirohydrochlorin ferrochelatase: FKV68_32770, cobA (FKV68_07895); uroporphyrin-III C-methyltransferase: cobA (FKV68_11205).
(2) Precorrin 2 => Precorrin 3A. S-Adenosyl-L-methionine + Precorrin 2 <=> S-Adenosyl-L-homocysteine + Precorrin 3A + H+ (R03948, EC 2.1.1.130). Catalysed by precorrin-2/cobalt-factor-2 C20-methyltransferase: FKV68_18415.
(3) Precorrin 3A => Precorrin 3B. Precorrin 3A + Oxygen + NADH + H+ <=> Precorrin 3B + NAD+ + H2O (R05217, EC 1.14.13.83). Catalysed by precorrin-3B synthase: cobG (FKV68_18425).
(4) Precorrin 3B => Precorrin 4. S-Adenosyl-L-methionine + Precorrin 3B <=> S-Adenosyl-L-homocysteine + Precorrin 4 (R05180, EC 2.1.1.131). Catalysed by precorrin-3B C17-methyltransferase / cobalt-factor III methyltransferase: FKV68_18410.
(5) Precorrin 4 => Precorrin 5. S-Adenosyl-L-methionine + Precorrin 4 <=> S-Adenosyl-L-homocysteine + Precorrin 5 (R05181, EC 2.1.1.133). Catalysed by precorrin-4/cobalt-precorrin-4 C11-methyltransferase: cobM (FKV68_18395).
(6) Precorrin 5 => Precorrin 6X. Precorrin 6X + Acetate + S-Adenosyl-L-homocysteine <=> Precorrin 5 + S-Adenosyl-L-methionine + H2O (R05219, EC 2.1.1.152). Catalysed by precorrin-6A synthase: FKV68_18430.
(7) Precorrin 6X => Precorrin 6Y. Precorrin 6Y + NADP+ <=> Precorrin 6X + NADPH + H+ (R05150, EC 1.3.1.54). Catalysed by precorrin-6A/cobalt-precorrin-6A reductase: FKV68_18405.
(8) Precorrin 6Y => Precorrin 8X. 2 S-Adenosyl-L-methionine + Precorrin 6Y <=> 2 S-Adenosyl-L-homocysteine + Precorrin 8X + CO2 (R05149, EC 2.1.1.132). Catalysed by precorrin-6B C5,15-methyltransferase / cobalt-precorrin-6B C5,C15-methyltransferase: cbiE (FKV68_18400).
(9) Precorrin 8X <=> Hydrogenobyrinate (R05177, EC 5.4.99.61). Catalysed by precorrin-8X/cobalt-precorrin-8 methylmutase: FKV68_18420.
(10) Hydrogenobyrinate => Hydrogenobyrinate a,c diamide. Hydrogenobyrinate + 2 L-Glutamine + 2 ATP + 2 H2O <=> Hydrogenobyrinate a,c diamide + 2 Orthophosphate + 2 L-Glutamate + 2 ADP (R05224, EC 6.3.5.9). Catalysed by cobyrinic acid a,c-diamide synthase: FKV68_11200.
(11) Hydrogenobyrinate a,c diamide => Cob(II)yrinate a,c diamide. Hydrogenobyrinate a,c diamide + Cobalt ion + ATP + H2O <=> Cob(II)yrinate a,c diamide + Orthophosphate + ADP + H+ (R05227, EC 6.6.1.2). Catalysed by cobaltochelatase CobN: cobN (FKV68_11230); cobaltochelatase CobS: cobS (FKV68_17175); cobaltochelatase CobT: cobT (FKV68_17165).

Cobalamin biosynthesis, anaerobic, uroporphyrinogen III => sirohydrochlorin => cobyrinate a,c-diamide (module M00924, partly present)
(1) Uroporphyrinogen III => Precorrin 2. Reaction R03194 (FKV68_32770, cobA), as in step 1 of module M00925.
(2) Precorrin 2 => Sirohydrochlorin. Precorrin 2 + NAD+ <=> Sirohydrochlorin + NADH + H+ (R03947, EC 1.3.1.76). Catalysed by uroporphyrin-III C-methyltransferase / precorrin-2 dehydrogenase / sirohydrochlorin ferrochelatase: FKV68_32770, cobA.
(3) Sirohydrochlorin => Cobalt-sirohydrochlorin. Reaction R05807. No gene is listed for this step.
(4) Cobalt-sirohydrochlorin => Cobalt-factor III. Cobalt-sirohydrochlorin + S-Adenosyl-L-methionine <=> Cobalt-factor III + S-Adenosyl-L-homocysteine (R05808, EC 2.1.1.151). Catalysed by precorrin-2/cobalt-factor-2 C20-methyltransferase: FKV68_18415.
(5) Cobalt-factor III => Cobalt-precorrin 4. S-Adenosyl-L-methionine + Cobalt-factor III + Reduced acceptor <=> S-Adenosyl-L-homocysteine + Cobalt-precorrin 4 + Acceptor (R11580, EC 2.1.1.272). Catalysed by precorrin-3B C17-methyltransferase / cobalt-factor III methyltransferase: FKV68_18410.
(6) Cobalt-precorrin 4 => Cobalt-precorrin 5A. Cobalt-precorrin 4 + S-Adenosyl-L-methionine <=> Cobalt-precorrin 5A + S-Adenosyl-L-homocysteine (R05810, EC 2.1.1.271). Catalysed by precorrin-4/cobalt-precorrin-4 C11-methyltransferase: cobM.
(7) Cobalt-precorrin 5A => Cobalt-precorrin 5B. Cobalt-precorrin 5A + H2O <=> Cobalt-precorrin 5B + Acetaldehyde (R07772, EC 3.7.1.12). Catalysed by cobalt-precorrin 5A hydrolase: FKV68_11210.
(8) Cobalt-precorrin 5B => Cobalt-precorrin 6. Reaction R07773. No gene is listed for this step.
(9) Cobalt-precorrin 6 => Cobalt-dihydro-precorrin 6. Cobalt-precorrin 6 + NADH + H+ <=> Cobalt-dihydro-precorrin 6 + NAD+ (R05812, EC 1.3.1.106). Catalysed by precorrin-6A/cobalt-precorrin-6A reductase: FKV68_18405.
(10) Cobalt-dihydro-precorrin 6 => Cobalt-precorrin 7. Cobalt-dihydro-precorrin 6 + S-Adenosyl-L-methionine <=> Cobalt-precorrin 7 + S-Adenosyl-L-homocysteine + CO2 (R07774, EC 2.1.1.196). Catalysed by precorrin-6B C5,15-methyltransferase / cobalt-precorrin-6B C5,C15-methyltransferase: cbiE.
(11) Cobalt-precorrin 7 => Cobalt-precorrin 8. Cobalt-precorrin 7 + S-Adenosyl-L-methionine <=> Cobalt-precorrin 8 + S-Adenosyl-L-homocysteine (R07775, EC 2.1.1.289). Catalysed by precorrin-6B C5,15-methyltransferase / cobalt-precorrin-6B C5,C15-methyltransferase: cbiE.
(12) Cobalt-precorrin 8 <=> Cobyrinate (R05814, EC 5.4.99.60). Catalysed by precorrin-8X/cobalt-precorrin-8 methylmutase: FKV68_18420.
(13) Cobyrinate => Cob(II)yrinate a,c diamide. Cobyrinate + 2 L-Glutamine + 2 ATP + 2 H2O <=> Cob(II)yrinate a,c diamide + 2 L-Glutamate + 2 ADP + 2 Orthophosphate (R05815, EC 6.3.5.11). Catalysed by cobyrinic acid a,c-diamide synthase: FKV68_11200.

Heme biosynthesis, plants and bacteria, glutamate => heme (module M00121, partly present)
(1) L-Glutamate => L-Glutamyl-tRNA(Glu). tRNA(Glu) + L-Glutamate + ATP <=> L-Glutamyl-tRNA(Glu) + Diphosphate + AMP (R05578, EC 6.1.1.17). Catalysed by glutamyl-tRNA synthetase: FKV68_18325.
(2) L-Glutamyl-tRNA(Glu) => (S)-4-Amino-5-oxopentanoate. Reaction R04109. No gene is listed for this step.
(3) (S)-4-Amino-5-oxopentanoate => 5-Aminolevulinate. 5-Aminolevulinate <=> (S)-4-Amino-5-oxopentanoate (R02272, EC 5.4.3.8). Catalysed by glutamate-1-semialdehyde 2,1-aminomutase: FKV68_30415.
(4) 5-Aminolevulinate => Porphobilinogen. 2 5-Aminolevulinate <=> Porphobilinogen + 2 H2O (R00036, EC 4.2.1.24). Catalysed by porphobilinogen synthase: hemB (FKV68_06470).
(5) Porphobilinogen => Hydroxymethylbilane. 4 Porphobilinogen + H2O <=> Hydroxymethylbilane + 4 Ammonia (R00084, EC 2.5.1.61). Catalysed by hydroxymethylbilane synthase: hemC (FKV68_19345), hemC (FKV68_21975).
(6) Hydroxymethylbilane => Uroporphyrinogen III. Hydroxymethylbilane <=> Uroporphyrinogen III + H2O (R03165, EC 4.2.1.75). Catalysed by uroporphyrinogen-III synthase: FKV68_19350.
(7) Uroporphyrinogen III => Coproporphyrinogen III. Uroporphyrinogen III <=> Coproporphyrinogen III + 4 CO2 (R03197, EC 4.1.1.37). Catalysed by uroporphyrinogen decarboxylase: FKV68_20540, FKV68_21930.
(8) Coproporphyrinogen III => Protoporphyrinogen IX. Coproporphyrinogen III + Oxygen <=> Protoporphyrinogen IX + 2 CO2 + 2 H2O (R03220, EC 1.3.3.3). Catalysed by coproporphyrinogen III oxidase: hemF (FKV68_21960), hemF (FKV68_10535). Alternatively: Coproporphyrinogen III + 2 S-Adenosyl-L-methionine <=> Protoporphyrinogen IX + 2 CO2 + 2 L-Methionine + 2 5'-Deoxyadenosine (R06895, EC 1.3.98.3). Catalysed by oxygen-independent coproporphyrinogen III oxidase: hemN (FKV68_23125), hemN (FKV68_33315), hemN (FKV68_11180).
(9) Protoporphyrinogen IX => Protoporphyrin. Protoporphyrinogen IX + 3 Acceptor <=> Protoporphyrin + 3 Reduced acceptor (R12605, EC 1.3.99.-). Catalysed by protoporphyrinogen IX oxidase: hemJ (FKV68_20535), hemJ (FKV68_21925).
(10) Protoporphyrin => Heme. Protoporphyrin + Fe2+ <=> Heme + 2 H+ (R00310, EC 4.98.1.1). Catalysed by protoporphyrin/coproporphyrin ferrochelatase: FKV68_17810, FKV68_21980.

Cobalamin biosynthesis, cobyrinate a,c-diamide => cobalamin (module M00122, partly present)
(1) Cob(II)yrinate a,c diamide => Adenosyl cobyrinate a,c diamide. 2 ATP + 2 Cob(II)yrinate a,c diamide + [Reduced NADPH---hemoprotein reductase] <=> 2 Triphosphate + 2 Adenosyl cobyrinate a,c diamide + [Oxidized NADPH---hemoprotein reductase] (R12184, EC 2.5.1.17). Catalysed by cob(I)alamin adenosyltransferase: FKV68_17015; cob(I)alamin adenosyltransferase: cobO (FKV68_11225).
(2) Adenosyl cobyrinate a,c diamide => Adenosyl cobyrinate hexaamide. Adenosyl cobyrinate a,c diamide + 4 L-Glutamine + 4 ATP + 4 H2O <=> Adenosyl cobyrinate hexaamide + 4 L-Glutamate + 4 Orthophosphate + 4 ADP (R05225, EC 6.3.5.10). Catalysed by adenosylcobyric acid synthase: FKV68_11265.
(3) Adenosyl cobyrinate hexaamide => Adenosyl cobinamide. ATP + Adenosyl cobyrinate hexaamide + (R)-1-Aminopropan-2-ol <=> ADP + Orthophosphate + Adenosyl cobinamide (R07302, EC 6.3.1.10). Catalysed by cobalamin biosynthesis protein CobC: FKV68_11195; adenosylcobinamide-phosphate synthase: FKV68_11190.
(4) Adenosyl cobinamide => Adenosyl cobinamide phosphate. Adenosyl cobinamide + ATP <=> Adenosyl cobinamide phosphate + ADP (R05221, EC 2.7.1.156). Catalysed by adenosylcobinamide kinase / adenosylcobinamide-phosphate guanylyltransferase: cobU (FKV68_11240). Alternatively: Adenosyl cobinamide + GTP <=> Adenosyl cobinamide phosphate + GDP (R06558, EC 2.7.1.156). Catalysed by adenosylcobinamide kinase / adenosylcobinamide-phosphate guanylyltransferase: cobU.
* Alternative to steps 3-4: Adenosyl cobyrinate hexaamide => Adenosyl cobinamide phosphate. Adenosyl cobyrinate hexaamide + D-1-Aminopropan-2-ol O-phosphate + ATP <=> Adenosyl cobinamide phosphate + ADP + Orthophosphate (R06529, EC 6.3.1.10). Catalysed by cobalamin biosynthesis protein CobC: FKV68_11195; adenosylcobinamide-phosphate synthase: FKV68_11190.
(5) Adenosyl cobinamide phosphate => Adenosine-GDP-cobinamide. Adenosyl cobinamide phosphate + GTP <=> Adenosine-GDP-cobinamide + Diphosphate (R05222, EC 2.7.7.62). Catalysed by adenosylcobinamide kinase / adenosylcobinamide-phosphate guanylyltransferase: cobU.
(6) New starting compound: Dimethylbenzimidazole => N1-(5-Phospho-alpha-D-ribosyl)-5,6-dimethylbenzimidazole. Nicotinate D-ribonucleotide + Dimethylbenzimidazole <=> Nicotinate + N1-(5-Phospho-alpha-D-ribosyl)-5,6-dimethylbenzimidazole + H+ (R04148, EC 2.4.2.21). Catalysed by nicotinate-nucleotide--dimethylbenzimidazole phosphoribosyltransferase: cobT (FKV68_10815).
(7) N1-(5-Phospho-alpha-D-ribosyl)-5,6-dimethylbenzimidazole => alpha-Ribazole. Reaction R04594. No gene is listed for this step.
(8) Adenosine-GDP-cobinamide + alpha-Ribazole => Cobamide coenzyme. Cobamide coenzyme + GMP <=> Adenosine-GDP-cobinamide + alpha-Ribazole (R05223, EC 2.7.8.26). Catalysed by adenosylcobinamide-GDP ribazoletransferase: FKV68_10820.

Further reactions
* Coproporphyrin III => Fe-coproporphyrin III. Fe-coproporphyrin III + 2 H+ <=> Coproporphyrin III + Fe2+ (R11329, EC 4.99.1.9). Catalysed by protoporphyrin/coproporphyrin ferrochelatase: FKV68_17810, FKV68_21980.
* Glycine => 5-Aminolevulinate. Succinyl-CoA + Glycine <=> 5-Aminolevulinate + CoA + CO2 (R00830, EC 2.3.1.37). Catalysed by 5-aminolevulinate synthase: hemA (FKV68_18950), hemA (FKV68_21760), hemA (FKV68_28775).
* Sirohydrochlorin => Siroheme. Siroheme + 2 H+ <=> Fe2+ + Sirohydrochlorin (R02864, EC 4.99.1.4). Catalysed by uroporphyrin-III C-methyltransferase / precorrin-2 dehydrogenase / sirohydrochlorin ferrochelatase: FKV68_32770, cobA.
* Cob(II)yrinate a,c diamide => Cob(I)yrinate a,c diamide. 2 Cob(II)yrinate a,c diamide + Reduced FMN <=> 2 Cob(I)yrinate a,c diamide + FMN + 2 H+ (R05218, EC 1.16.8.-). Catalysed by cob(II)yrinic acid a,c-diamide reductase: FKV68_10190.
* Cob(I)yrinate a,c diamide => Adenosyl cobyrinate a,c diamide. Cob(I)yrinate a,c diamide + ATP <=> Adenosyl cobyrinate a,c diamide + Triphosphate (R05220, EC 2.5.1.17). Catalysed by cob(I)alamin adenosyltransferase: FKV68_17015; cob(I)alamin adenosyltransferase: cobO.
* Uroporphyrinogen I => Coproporphyrinogen I. Uroporphyrinogen I <=> Coproporphyrinogen I + 4 CO2 (R04972, EC 4.1.1.37). Catalysed by uroporphyrinogen decarboxylase: FKV68_20540, FKV68_21930.
* Fe2+ => Fe3+. Oxygen + 4 Fe2+ + 4 H+ <=> 4 Fe3+ + 2 H2O (R00078, EC 1.16.3.1). Catalysed by bacterioferritin: bfr (FKV68_19675).
* Heme => Heme O. Heme + H2O + trans,trans-Farnesyl diphosphate <=> Heme O + Diphosphate (R07411, EC 2.5.1.141). Catalysed by heme o synthase: FKV68_04900.
* Heme O => Heme A. Heme O + H2O + 2 Acceptor <=> Heme A + 2 Reduced acceptor (R07412, EC 1.17.99.9). Catalysed by heme a synthase: FKV68_06645.
* Heme => Biliverdin-IX-delta + Fe2+. Heme + 3 Reduced acceptor + 3 Oxygen <=> Biliverdin-IX-delta + CO + Fe2+ + 3 Acceptor + 3 H2O (R11816, EC 1.14.99.58). Catalysed by heme oxygenase (biliverdin-IX-beta and delta-forming): FKV68_15400.
* Heme => Biliverdin-IX-beta + Fe2+. Heme + 3 Reduced acceptor + 3 Oxygen <=> Biliverdin-IX-beta + CO + Fe2+ + 3 Acceptor + 3 H2O (R11817, EC 1.14.99.58). Catalysed by heme oxygenase (biliverdin-IX-beta and delta-forming): FKV68_15400.
* Cob(I)alamin => Cobamide coenzyme. ATP + Cob(I)alamin <=> Triphosphate + Cobamide coenzyme (R01492, EC 2.5.1.17). Catalysed by cob(I)alamin adenosyltransferase: FKV68_17015; cob(I)alamin adenosyltransferase: cobO.
* Cobinamide => Adenosyl cobinamide. ATP + Cobinamide <=> Triphosphate + Adenosyl cobinamide (R07268, EC 2.5.1.17). Catalysed by cob(I)alamin adenosyltransferase: FKV68_17015; cob(I)alamin adenosyltransferase: cobO.

Modules complete in this genome
* Cobalamin biosynthesis, aerobic, uroporphyrinogen III => precorrin 2 => cobyrinate a,c-diamide (M00925)
